# Tunturiibacter psychrotolerans X5P6

Carbohydrate-active enzymes of this genome, by CAZy family (locus or protein name [GenBank protein]).
Taxonomy ID: 3069686
Lineage: cellular organisms; Bacteria; Pseudomonadati; Acidobacteriota; Terriglobia; Terriglobales; Acidobacteriaceae; Tunturiibacter
Glycoside Hydrolases (GH) in 113 proteins; GlycosylTransferases (GT) in 66 proteins; Polysaccharide Lyases (PL) in 2 proteins; Carbohydrate Esterases (CE) in 5 proteins; Carbohydrate-Binding Modules (CBM) in 22 proteins

GH1 (3): RBB77_17515 [XCB32226.1]; RBB77_06240 [XCB34483.1]; RBB77_20545 [XCB32786.1]
GH2 (6): RBB77_01030 [XCB33493.1]; RBB77_23220 [XCB33293.1]; RBB77_21645 [XCB32995.1]; RBB77_01440 [XCB35636.1]; RBB77_04370 [XCB34134.1]; RBB77_13180 [XCB31409.1]
GH2+CBM32+CBM57+GHnc (1): RBB77_10175 [XCB35238.1]
GH3 (12): RBB77_05955 (BglX) [XCB34432.1]; RBB77_13170 (BglX) [XCB31407.1]; RBB77_00005 (fragment) [XCB33298.1]; RBB77_14200 [XCB31600.1]; RBB77_05945 [XCB34430.1]; RBB77_23240 (fragment) [XCB33297.1]; RBB77_19530 [XCB32602.1]; RBB77_01365 [XCB33560.1]; RBB77_10755 [XCB35348.1]; RBB77_10365 [XCB35275.1]; RBB77_17595 [XCB32242.1]; RBB77_14205 (BglX) [XCB31601.1]
GH5 (1): RBB77_11925 [XCB31171.1]
GH6 (1): RBB77_21440 [XCB32954.1]
GH9 (1): RBB77_09535 [XCB35120.1]
GH13 (16): RBB77_03960 [XCB34060.1]; RBB77_03955 (TreS) [XCB34059.1]; RBB77_19430 (TreY) [XCB35597.1]; RBB77_11235 [XCB35442.1]; RBB77_09805 (fragment) [XCB35167.1]; RBB77_21085 [XCB32888.1]; RBB77_18135 [XCB32341.1]; RBB77_21090 [XCB32889.1]; RBB77_09800 (fragment) [XCB35166.1]; RBB77_05270 [XCB34306.1]; RBB77_05275 [XCB34307.1]; RBB77_20275 [XCB32740.1]; RBB77_22670 [XCB33186.1]; RBB77_18130 [XCB32340.1]; RBB77_10955 [XCB35388.1]; RBB77_10210 (fragment) [XCB35244.1]
GH15 (3): RBB77_23045 [XCB33259.1]; RBB77_19435 [XCB32584.1]; RBB77_09680 [XCB35145.1]
GH16 (1): RBB77_07675 [XCB34766.1]
GH18 (3): RBB77_00555 [XCB33402.1]; RBB77_09520 [XCB35117.1]; RBB77_06860 [XCB34606.1]
GH18+CE4+GT2 (1): RBB77_10795 [XCB35356.1]
GH20 (2): RBB77_10885 [XCB35374.1]; RBB77_23200 [XCB33289.1]
GH23 (2): RBB77_07610 [XCB34753.1]; RBB77_18915 [XCB32490.1]
GH23+CBM50+CBM50 (1): RBB77_00900 [XCB33467.1]
GH27 (4): RBB77_03540 [XCB33977.1]; RBB77_03750 [XCB34018.1]; RBB77_14070 [XCB31576.1]; RBB77_22975 [XCB33245.1]
GH27+CBM35+CBM35 (1): RBB77_04535 [XCB34165.1]
GH28 (1): RBB77_01940 [XCB33669.1]
GH29 (1): RBB77_14030 [XCB31568.1]
GH30 (1): RBB77_05900 [XCB34421.1]
GH31 (3): RBB77_00430 [XCB33379.1]; RBB77_01225 (fragment) [XCB33532.1]; RBB77_01360 [XCB33559.1]
GH32 (1): RBB77_16865 [XCB32102.1]
GH35 (1): RBB77_03415 [XCB33953.1]
GH36 (4): RBB77_17220 [XCB32169.1]; RBB77_04525 [XCB34163.1]; RBB77_01485 [XCB33581.1]; RBB77_04505 [XCB34159.1]
GH38 (1): RBB77_09310 [XCB35076.1]
GH39 (2): RBB77_17000 [XCB32129.1]; RBB77_17005 [XCB32130.1]
GH42 (1): RBB77_01350 [XCB33557.1]
GH51 (1): RBB77_14005 [XCB31563.1]
GH55 (1): RBB77_10340 [XCB35270.1]
GH57 (2): RBB77_03170 [XCB33905.1]; RBB77_09275 [XCB35069.1]
GH77 (1): RBB77_14860 (MalQ) [XCB31724.1]
GH78 (1): RBB77_03980 [XCB34064.1]
GH89 (1): RBB77_08255 [XCB34875.1]
GH92 (2): RBB77_06865 [XCB34607.1]; RBB77_01520 [XCB33588.1]
GH95 (3): RBB77_04500 [XCB34158.1]; RBB77_14065 [XCB31575.1]; RBB77_01355 [XCB33558.1]
GH97 (2): RBB77_21625 [XCB32991.1]; RBB77_14195 [XCB31599.1]
GH105 (1): RBB77_09915 [XCB35187.1]
GH106 (1): RBB77_21620 [XCB32990.1]
GH109 (1): RBB77_17255 [XCB32176.1]
GH125 (1): RBB77_06870 [XCB34608.1]
GH128 (1): RBB77_19630 [XCB35599.1]
GH130 (1): RBB77_21150 [XCB32901.1]
GH133 (1): RBB77_09745 [XCB35158.1]
GH144 (1): RBB77_00525 [XCB33396.1]
GH146 (1): RBB77_03405 [XCB33951.1]
GH152+CBM108 (1): RBB77_05960 [XCB34433.1]
GH171 (1): RBB77_10875 [XCB35372.1]
GH172 (1): RBB77_05525 [XCB34354.1]
GHnc (5): RBB77_01245 [XCB33536.1]; RBB77_00620 [XCB33414.1]; RBB77_03975 (fragment) [XCB34063.1]; RBB77_09645 [XCB35138.1]; RBB77_03815 (fragment) [XCB34031.1]
GT1 (1): RBB77_13070 [XCB31389.1]
GT2 (26): RBB77_12310 [XCB31247.1]; RBB77_10270 [XCB35256.1]; RBB77_20790 [XCB32833.1]; RBB77_15150 [XCB31780.1]; RBB77_11150 [XCB35425.1]; RBB77_14445 [XCB31648.1]; RBB77_18840 [XCB32476.1]; RBB77_17295 [XCB32183.1]; RBB77_05120 [XCB34279.1]; RBB77_03605 [XCB33990.1]; RBB77_12865 [XCB31349.1]; RBB77_18770 [XCB32463.1]; RBB77_20665 [XCB32808.1]; RBB77_21615 [XCB32989.1]; RBB77_11470 [XCB35488.1]; RBB77_05145 [XCB34284.1]; RBB77_15975 [XCB31936.1]; RBB77_14570 (BcsA) [XCB31672.1]; RBB77_07755 [XCB35521.1]; RBB77_05385 [XCB34327.1]; RBB77_18335 [XCB32378.1]; RBB77_20650 [XCB32805.1]; RBB77_05125 [XCB34280.1]; RBB77_20715 [XCB32818.1]; RBB77_18200 [XCB32354.1]; RBB77_18755 [XCB32460.1]
GT4 (16): RBB77_12505 (GlgA) [XCB31283.1]; RBB77_12870 [XCB31350.1]; RBB77_11275 [XCB35450.1]; RBB77_20640 (PelF) [XCB32803.1]; RBB77_11270 [XCB35449.1]; RBB77_05150 [XCB34285.1]; RBB77_13815 [XCB31529.1]; RBB77_20700 [XCB32815.1]; RBB77_18710 (fragment) [XCB32452.1]; RBB77_03805 [XCB34029.1]; RBB77_10745 (BshA) [XCB35540.1]; RBB77_11750 (fragment) [XCB31136.1]; RBB77_20695 [XCB32814.1]; RBB77_12950 [XCB31365.1]; RBB77_11705 [XCB31127.1]; RBB77_18760 [XCB32461.1]
GT5 (1): RBB77_16220 (GlgA) [XCB31981.1]
GT9 (1): RBB77_20335 [XCB32751.1]
GT19 (1): RBB77_14825 (LpxB) [XCB35566.1]
GT21 (2): RBB77_02300 (HpnI) [XCB33739.1]; RBB77_09225 [XCB35059.1]
GT26 (2): RBB77_18265 [XCB32365.1]; RBB77_11755 [XCB31137.1]
GT28 (1): RBB77_09035 (MurG) [XCB35021.1]
GT30 (1): RBB77_20325 [XCB35606.1]
GT35 (2): RBB77_00180 (GlgP) (fragment) [XCB33331.1]; RBB77_06150 [XCB34467.1]
GT41 (1): RBB77_17845 [XCB32287.1]
GT51 (3): RBB77_15455 [XCB31837.1]; RBB77_01540 (MtgA) [XCB33592.1]; RBB77_07980 [XCB34822.1]
GT60 (1): RBB77_14605 [XCB31678.1]
GT81 (1): RBB77_19440 [XCB32585.1]
GT84+GH189 (1): RBB77_15665 [XCB31877.1]
GT119 (2): RBB77_07735 (RodA) [XCB34778.1]; RBB77_09030 (FtsW) [XCB35020.1]
GT130 (1): RBB77_05130 [XCB34281.1]
GTnc (1): RBB77_03330 [XCB33936.1]
PL9 (1): RBB77_17280 [XCB32180.1]
PL38 (1): RBB77_15650 [XCB31874.1]
CE9 (1): RBB77_06320 (NagA) [XCB34499.1]
CE11 (1): RBB77_02175 (LpxC) [XCB33715.1]
CE14 (1): RBB77_19655 (Bshb1) [XCB32623.1]
CE20 (1): RBB77_02010 [XCB33683.1]
CBM12+CBM5+GH18 (1): RBB77_02680 [XCB33811.1]
CBM32+CBM57+CBM57 (1): RBB77_05970 [XCB34435.1]
CBM35+CBMnc (1): RBB77_05965 [XCB34434.1]
CBM41+CBM41+CBM48+GH13 (1): RBB77_21350 (PulA) [XCB32938.1]
CBM48+GH13 (3): RBB77_19425 (TreZ) [XCB32583.1]; RBB77_10950 (GlgX) [XCB35387.1]; RBB77_10205 (fragment) [XCB35243.1]
CBM50 (2): RBB77_04315 [XCB34123.1]; RBB77_01630 [XCB33610.1]
CBM91 (1): RBB77_01380 [XCB33563.1]
CBM96+CBM12+CBM12+CBM12+CBM12 (1): RBB77_15620 [XCB31869.1]
CBMnc+CBMnc (1): RBB77_13845 [XCB31535.1]